MapMan bin: Photosynthesis > photophosphorylation > chlororespiration > NADH dehydrogenase-like (NDH) complex > subcomplex A > component NdhN
Species: Chenopodium quinoa
Database: MapMan bin assignment (MapMan store resource 546)
Identifier: 1.1.8.1.2.7
Parent bin: Photosynthesis > photophosphorylation > chlororespiration > NADH dehydrogenase-like (NDH) complex > subcomplex A

Genes assigned to this bin (2):
- aur62019027-ra
- aur62027864-ra
